Protein biosynthesis > organelle machinery > plastidial ribosome > small ribosomal subunit proteome > component psPSRP2
Durio zibethinus, MapMan bin assignment (PLAZA 5.0)

Identifier: 17.7.2.2.22
Parent bin: Protein biosynthesis > organelle machinery > plastidial ribosome > small ribosomal subunit proteome

Genes assigned to this bin (1):
- Duzib138G1004
